Pathway: Propanoate metabolism - Acidaminococcus intestini
KEGG pathway ain00640
Organism: Acidaminococcus intestini (Prokaryotes > Bacteria > other Bacillota > Acidaminococcus)
Genes are placed on KEGG's reference pathway by orthology. The organism may not use every step.
Class: Metabolism > Carbohydrate metabolism

Reactions
- Propanoyl-CoA <=> Propenoyl-CoA. Electron-transferring flavoprotein + Propanoyl-CoA <=> Reduced electron-transferring flavoprotein + Propenoyl-CoA (R04432, EC 1.3.8.1). Catalysed by butyryl-CoA dehydrogenase: Acin_0720.
- Propanoyl phosphate <=> Propanoyl-CoA. Propanoyl-CoA + Orthophosphate <=> Propanoyl phosphate + CoA (R00921, EC 2.3.1.8). Catalysed by phosphate acetyltransferase: pta (Acin_2042).
- Propanoate <=> Propanoyl phosphate. ATP + Propanoate <=> ADP + Propanoyl phosphate (R01353, EC 2.7.2.1). Catalysed by acetate kinase: ackA (Acin_1629).
- 2-Hydroxybutanoic acid <=> 2-Oxobutanoate. 2-Hydroxybutanoic acid + NAD+ <=> 2-Oxobutanoate + NADH + H+ (R01000, EC 1.1.1.27). Catalysed by L-lactate dehydrogenase: ldh (Acin_0505), ldh (Acin_2417).
